A KEGG organism pathway
Organism: Sodalis praecaptivus (Prokaryotes > Bacteria > Enterobacteria > Sodalis)
The steps and any description are KEGG's general ones. This genome's genes are matched to them by orthology.

[Reactions]
- D-Glucose 1-phosphate => dTDP-glucose. dTTP + D-Glucose 1-phosphate <=> Diphosphate + dTDP-glucose (R02328, EC 2.7.7.24). Catalysed by glucose-1-phosphate thymidylyltransferase: rffH (Sant_0294).
- dTDP-glucose => dTDP-4-oxo-6-deoxy-D-glucose. dTDP-glucose <=> dTDP-4-oxo-6-deoxy-D-glucose + H2O (R06513, EC 4.2.1.46). Catalysed by dTDP-glucose 4,6-dehydratase: rffG (Sant_0293).

Name of this pathway: Acarbose and validamycin biosynthesis - Sodalis praecaptivus
KEGG pathway sod00525
Class: Metabolism > Biosynthesis of other secondary metabolites
